Alpha-ribazole biosynthesis in Pseudodesulfovibrio aespoeensis Aspo-2

Class: Nucleoside biosynthesis. Proteins placed by automatic annotation (unreviewed entries).

Sub-pathway: alpha-ribazole from 5,6-dimethylbenzimidazole
Step 1 of 2: nicotinate-nucleotide--dimethylbenzimidazole phosphoribosyltransferase (EC 2.4.2.21). Genes: cobT (Daes_2837, E6VY19)
  5,6-dimethylbenzimidazole + nicotinate beta-D-ribonucleotide = alpha-ribazole 5'-phosphate + nicotinate + H(+) [RHEA:11196]
